L-arginine biosynthesis in Rosenbergiella nectarea

Class: Amino-acid biosynthesis. Proteins placed by automatic annotation (unreviewed entries).

Sub-pathway: L-ornithine from N(2)-acetyl-L-ornithine (linear)
Step 1 of 1: acetylornithine deacetylase (EC 3.5.1.16). Genes: argE (SAMN05216522_109160, A0A1H9KK35)
  N(2)-acetyl-L-ornithine + H2O = L-ornithine + acetate [RHEA:15941]

Sub-pathway: N(2)-acetyl-L-ornithine from L-glutamate
Step 1 of 4: amino-acid N-acetyltransferase (EC 2.3.1.1). Genes: argA (SAMN05216522_11537, A0A1H9MGD8)
  L-glutamate + acetyl-CoA = N-acetyl-L-glutamate + CoA + H(+) [RHEA:24292]
Step 2 of 4: acetylglutamate kinase (EC 2.7.2.8). Genes: argB (SAMN05216522_109162, A0A1H9KKE8)
  N-acetyl-L-glutamate + ATP = N-acetyl-L-glutamyl 5-phosphate + ADP [RHEA:14629]
Step 3 of 4: N-acetyl-gamma-glutamyl-phosphate reductase (EC 1.2.1.38). Genes: argC (SAMN05216522_109161, A0A1H9KJQ5)
  N-acetyl-L-glutamate 5-semialdehyde + phosphate + NADP(+) = N-acetyl-L-glutamyl 5-phosphate + NADPH + H(+) [RHEA:21588]
Step 4 of 4: acetylornithine transaminase (EC 2.6.1.11); succinyldiaminopimelate transaminase (EC 2.6.1.17). Genes: argD (SAMN05216522_11023, A0A1H9KSQ8)
  N(2)-acetyl-L-ornithine + 2-oxoglutarate = N-acetyl-L-glutamate 5-semialdehyde + L-glutamate [RHEA:18049]
  N-succinyl-(2S,6S)-2,6-diaminopimelate + 2-oxoglutarate = (S)-2-succinylamino-6-oxoheptanedioate + L-glutamate [RHEA:11960]

Sub-pathway: carbamoyl phosphate from bicarbonate
Step 1 of 1: carbamoyl-phosphate synthase (glutamine-hydrolyzing) (EC 6.3.5.5). Genes: carA (SAMN05216522_101432, A0A1H9DWH3)
  hydrogencarbonate + L-glutamine + 2 ATP + H2O = carbamoyl phosphate + L-glutamate + 2 ADP + phosphate + 2 H(+) [RHEA:18633]
  L-glutamine + H2O = L-glutamate + NH4(+) [RHEA:15889]
Step 1 of 1: carbamoyl-phosphate synthase (glutamine-hydrolyzing) (EC 6.3.5.5); carbamoyl-phosphate synthase (ammonia) (EC 6.3.4.16). Genes: carB (SAMN05216522_101433, A0A1H9DWM3)
  hydrogencarbonate + L-glutamine + 2 ATP + H2O = carbamoyl phosphate + L-glutamate + 2 ADP + phosphate + 2 H(+) [RHEA:18633]
  hydrogencarbonate + NH4(+) + 2 ATP = carbamoyl phosphate + 2 ADP + phosphate + 2 H(+) [RHEA:18029]

Sub-pathway: L-arginine from L-ornithine and carbamoyl phosphate
Step 2 of 3: argininosuccinate synthase (EC 6.3.4.5). Genes: argG (SAMN05216522_109163, A0A1H9KJN8)
  L-citrulline + L-aspartate + ATP = 2-(N(omega)-L-arginino)succinate + AMP + diphosphate + H(+) [RHEA:10932]
Step 3 of 3: argininosuccinate lyase (EC 4.3.2.1). Genes: argH (SAMN05216522_109164, A0A1H9KKF3)
  2-(N(omega)-L-arginino)succinate = fumarate + L-arginine [RHEA:24020]

Not placed at a step:
Other members. Genes: argR (SAMN05216522_10163, A0A1H9D0J0), argR (SAMN05216522_101150, A0A1H9D5E1), argR (SAMN05216522_11541, A0A1H9MH81)
